Organism: Kribbella caucasensis. Proteins placed by automatic annotation (unreviewed entries).

Sub-pathway: 2,5-dioxopentanoate from D-glucarate
Step 2 of 2: 5-dehydro-4-deoxyglucarate dehydratase (EC 4.2.1.41). Genes: EV643_102401 (A0A4V3CAV7)
  5-dehydro-4-deoxy-D-glucarate + H(+) = 2,5-dioxopentanoate + CO2 + H2O [RHEA:24608]

Pathway: D-glucarate degradation (carbohydrate acid metabolism) in Kribbella caucasensis.
